# Biosynthesis of unsaturated fatty acids - Thalassolituus hydrocarboniclasticus
KEGG pathway twan01040
Organism: Thalassolituus hydrocarboniclasticus (Prokaryotes > Bacteria > other Gammaproteobacteria > Thalassolituus)
Projected from a reference pathway through KEGG orthologs, so not all of it need apply to this organism.
Only part of this genome's gene assignments is listed here.
Class: Metabolism > Lipid metabolism

Reactions:
- Palmitoyl-CoA => Hexadecanoic acid. Palmitoyl-CoA + H2O <=> CoA + Hexadecanoic acid (R01274, EC 3.1.2.2, 3.1.2.-). Catalysed by acyl-CoA thioesterase I: HUF19_15760; acyl-CoA thioesterase: HUF19_17745.
